Sterol biosynthesis in Nicotiana sylvestris

Class: Steroid biosynthesis. Proteins placed by automatic annotation (unreviewed entries).

Member: 24-methylenesterol C-methyltransferase (EC 2.1.1.143). Genes: LOC104213055 (A0A1U7V710), LOC104233478 (A0A1U7X2W5), LOC104247475 (A0A1U7YSK0)
  24-methylidenelophenol + S-adenosyl-L-methionine = (Z)-24-ethylidenelophenol + S-adenosyl-L-homocysteine + H(+) [RHEA:21044]
Other members. Genes: LOC104213731 (A0A1U7V5B8), LOC104221372 (A0A1U7VS68), LOC104248706 (A0A1U7YMU6)
